Biosynthesis of unsaturated fatty acids - Mycobacterium shigaense
KEGG pathway mshg01040
Organism: Mycobacterium shigaense (Prokaryotes > Bacteria > Actinomycetota > Mycobacterium)
The steps and any description are KEGG's general ones. This genome's genes are matched to them by orthology.
Class: Metabolism > Lipid metabolism

## Reactions
  (6Z,9Z,12Z,15Z,18Z,21Z)-Tetracosahexaenoyl-CoA => (2E,6Z,9Z,12Z,15Z,18Z,21Z)-Tetracosaheptaenoyl-CoA. (6Z,9Z,12Z,15Z,18Z,21Z)-Tetracosahexaenoyl-CoA + Oxygen <=> (2E,6Z,9Z,12Z,15Z,18Z,21Z)-Tetracosaheptaenoyl-CoA + Hydrogen peroxide (R07934, EC 1.3.3.6). Catalysed by acyl-CoA oxidase: MSG_03314.
  (6Z,9Z,12Z,15Z,18Z)-Tetracosapentaenoyl-CoA => (2E,6Z,9Z,12Z,15Z,18Z)-Tetracosahexaenoyl-CoA. (6Z,9Z,12Z,15Z,18Z)-Tetracosapentaenoyl-CoA + Oxygen <=> (2E,6Z,9Z,12Z,15Z,18Z)-Tetracosahexaenoyl-CoA + Hydrogen peroxide (R07950, EC 1.3.3.6). Catalysed by acyl-CoA oxidase: MSG_03314.
  Palmitoyl-CoA => Hexadecanoic acid. Palmitoyl-CoA + H2O <=> CoA + Hexadecanoic acid (R01274, EC 3.1.2.20). Catalysed by acyl-CoA thioesterase II: tesB2 (MSG_01942), tesB (MSG_02277), MSG_03655.
  Octadecanoyl-[acyl-carrier protein] => Oleoyl-[acyl-carrier protein]. Octadecanoyl-[acyl-carrier protein] + 2 Reduced ferredoxin + Oxygen + 2 H+ <=> Oleoyl-[acyl-carrier protein] + 2 Oxidized ferredoxin + 2 H2O (R03370, EC 1.14.19.2). Catalysed by acyl-[acyl-carrier protein] desaturase: desA1 (MSG_04355), MSG_02390; acyl-[acyl-carrier protein] desaturase: desA2 (MSG_03932).
  Links Stearoyl-CoA and Oleoyl-CoA. Stearoyl-CoA + NADPH + H+ + Oxygen <=> Oleoyl-CoA + NADP+ + 2 H2O (R12048, EC 1.14.19.-). Catalysed by NADPH-dependent stearoyl-CoA 9-desaturase: MSG_00270, desA3 (MSG_01210); stearoyl-CoA 9-desaturase NADPH oxidoreductase: MSG_01209, MSG_00269.
